Phosphatidylglycerol biosynthesis in Salicibibacter halophilus

Class: Phospholipid metabolism. Proteins placed by automatic annotation (unreviewed entries).

Sub-pathway: phosphatidylglycerol from CDP-diacylglycerol
Step 1 of 2: CDP-diacylglycerol--glycerol-3-phosphate 1-phosphatidyltransferase (EC 2.7.8.5). Genes: pgsA (EPH95_02545, A0A514LF48)
  a CDP-1,2-diacyl-sn-glycerol + sn-glycerol 3-phosphate = a 1,2-diacyl-sn-glycero-3-phospho-(1'-sn-glycero-3'-phosphate) + CMP + H(+) [RHEA:12593]
